EMBL GEMs Nitratireductor pacificus pht 3B, a genome-scale metabolic model of Nitratireductor pacificus pht 3B: subsystems with one or two reactions
The model file names no subsystems; reactions are grouped by the subsystem or pathway that their identifiers have in BiGG, VMH, KEGG or MetaCyc, so a group may be only a fragment of its pathway.

Benzoate degradation
- Coenzyme A + 3-Oxoadipyl-CoA -> Acetyl-CoA + Succinyl-CoA in the cytosol. 3-oxoadipyl-CoA thiolase (EC 2.3.1.174), encoded by WP_008596864.1 or WP_008597601.1.

Carbohydrate Metabolism
- (S)-2-Acetolactate + H+ -> CO2 + R Acetoin in the cytosol. Acetolactate decarboxylase (EC 4.1.1.5), no gene assigned.

Propanoate metabolism
- ATP + Coenzyme A + Propionate (n-C3:0) -> AMP + Propanoyl-CoA + Diphosphate in the cytosol. Acetyl-CoA synthase (propionate) (EC 6.2.1.17), encoded by WP_008593746.1 or WP_008596938.1 or WP_008598085.1.
- Coenzyme A + Nicotinamide adenine dinucleotide + (S)-Methylmalonate semialdehyde -> CO2 + Nicotinamide adenine dinucleotide - reduced + Propanoyl-CoA in the cytosol. (S)-Methylmalonate semialdehyde:NAD+ oxidoreductase (CoA-propanoylating) (EC 1.2.1.27), no gene assigned.

Nucleotide Metabolism
- AMP + Inorganic triphosphate <-> ADP + Diphosphate in the cytosol. Adenylate kinase (Inorganic triphosphate) (EC 2.7.4.3), encoded by WP_008597539.1.
- ATP + Ammonium + UTP -> ADP + CTP + 2 H+ + Phosphate in the cytosol. CTP synthase  NH3 (EC 6.3.4.2), encoded by WP_086005967.1.

Coenzymes and prosthetic groups
- 5-amino-1-(5-phospho-D-ribosyl)imidazole + H2O -> 4-Amino-5-hydroxymethyl-2-methylpyrimidine + Glycolaldehyde + 0.5 O2 + Phosphate in the cytosol. 4 amino 5 hydroxymethyl 2 methylpyrimidine synthetase, encoded by WP_008596418.1.

Purine metabolism (De novo)
- 5-amino-1-(5-phospho-D-ribosyl)imidazole + ATP + CO2 + H2O -> 5-amino-1-(5-phospho-D-ribosyl)imidazole-4-carboxylate + ADP + 2 H+ + Phosphate in the cytosol. Phosphoribosylaminoimidazole carboxylase  ATP dependent, encoded by WP_008596921.1 and WP_008596922.1.

IMP Biosynthesis
- 5-amino-1-(5-phospho-D-ribosyl)imidazole + CO2 <-> 5-amino-1-(5-phospho-D-ribosyl)imidazole-4-carboxylate + H+ in the cytosol. Phosphoribosylaminoimidazole carboxylase (EC 4.1.1.21), encoded by WP_008596921.1 and WP_008596922.1.

Amino Acid Metabolism
- L-Alanine + H2O + Nicotinamide adenine dinucleotide -> H+ + Nicotinamide adenine dinucleotide - reduced + Ammonium + Pyruvate in the cytosol. L-alanine dehydrogenase (EC 1.4.1.1), encoded by WP_008593336.1.
- N2-Acetyl-L-ornithine + L-Glutamate <-> N-Acetyl-L-glutamate + Ornithine in the cytosol. Ornithine transacetylase (EC 2.3.1.35), encoded by WP_008598079.1 or WP_008598897.1.

Stickland Reaction
- 2-Oxoglutarate + D-Alanine <-> D-Glutamate + Pyruvate in the cytosol. D-alanine transaminase (EC 2.6.1.21), encoded by WP_008597487.1.

Redox Metabolism
- Formaldehyde + H2O + Nicotinamide adenine dinucleotide -> Formate + 2 H+ + Nicotinamide adenine dinucleotide - reduced in the cytosol. Aldehyde dehydrogenase  formaldehyde  NAD (EC 1.2.1.46), encoded by WP_008595764.1 or WP_040678130.1.

ATP-driven transport
- ATP [cytosol] + H2O [cytosol] + L-Arginine [extracellular space] -> ADP [cytosol] + L-Arginine [cytosol] + H+ [cytosol] + Phosphate [cytosol]. L-arginine transport via ABC system (EC 3.6.3.21), encoded by WP_008597339.1 and WP_008597682.1 and WP_008598349.1.
- ATP [cytosol] + H2O [cytosol] + L-Threonine [extracellular space] -> ADP [cytosol] + H+ [cytosol] + Phosphate [cytosol] + L-Threonine [cytosol]. L-threonine transport via ABC system, encoded by WP_008593120.1 and WP_008593122.1 and WP_008593124.1 and WP_008593127.1 and WP_040678145.1.

Alternate Carbon and Nitrogen source, Amines and Polyamines Metabolism
- Betaine aldehyde + H2O + Nicotinamide adenine dinucleotide phosphate -> Glycine betaine + 2 H+ + Nicotinamide adenine dinucleotide phosphate - reduced in the cytosol. Betaine-aldehyde dehydrogenase (EC 1.2.1.8), encoded by WP_008595238.1 or WP_008597313.1.

Other Amino Acid Metabolism
- Choline + Nicotinamide adenine dinucleotide -> Betaine aldehyde + H+ + Nicotinamide adenine dinucleotide - reduced in the cytosol. Choline dehydrogenase (EC 1.1.1.1), encoded by WP_040676879.1.
- L-Alanine + Reduced glutathione -> Cys-Gly + 5 L Glutamyl L alanine in the cytosol. G glutamyltransferase (EC 2.3.2.2), no gene assigned.

Other function
- Choline + Flavin adenine dinucleotide oxidized -> Betaine aldehyde + Flavin adenine dinucleotide reduced in the cytosol. Choline dehydrogenase  FAD dependent (EC 1.1.99.1), encoded by WP_008597633.1.

Folate biosynthesis
- Dihydroneopterin -> Glycolaldehyde + 2 Amino 4 hydroxy 6 hydroxymethyl 7 8 dihydropteridine in the cytosol. Dihydroneopterin aldolase, encoded by WP_008598048.1 or WP_008598049.1.
- 4-Aminobenzoate + 2 Amino 4 hydroxy 6 hydroxymethyl 7 8 dihydropteridine -> Dihydropteroate + H2O in the cytosol. Dihydropteroate synthase, encoded by WP_008598047.1.

Phenylacetyl-CoA pathway
- Coenzyme A + 2 H2O + 1,2-Dihydroxy-1,2-dihydrophenylacetyl-CoA -> (3S)-3-Hydroxyadipyl-CoA + Acetyl-CoA + H+ + H2 in the cytosol. 1,2-Dihydroxy-1,2-dihydrophenylacetyl-CoA Hydratase/Isomerase/Ketothiolase complex, encoded by WP_008592832.1 and WP_008596023.1 and WP_008597601.1.

Fatty Acid Metabolism
- 3 H+ + Malonyl-CoA + 2 Nicotinamide adenine dinucleotide phosphate - reduced + Octadecanoate (n-C18:0) -> CO2 + Coenzyme A + H2O + 2 Nicotinamide adenine dinucleotide phosphate + Arachidic acid in the cytosol. FAS200, no gene assigned.

Methane metabolism
- Formate + Nicotinamide adenine dinucleotide -> CO2 + Nicotinamide adenine dinucleotide - reduced in the cytosol. Formate dehydrogenase (EC 1.2.1.2), encoded by WP_008596027.1 and WP_008596029.1 and WP_008596031.1 and WP_008596033.1.

Membrane bioenergetics
- FMN + H+ + Nicotinamide adenine dinucleotide phosphate - reduced -> Nicotinamide adenine dinucleotide phosphate + Flavin mononucleotide reduced in the cytosol. FMN reductase  NADPH dependent, no gene assigned.

Putative Transporters
- D-Galactarate [extracellular space] + H+ [extracellular space] <-> D-Galactarate [cytosol] + H+ [cytosol]. D-galactarte transport via proton symport, reversible, no gene assigned.

One carbon pool by folate
- 5,6,7,8-Tetrahydrofolate + S Aminomethyldihydrolipoylprotein -> 5,10-Methylenetetrahydrofolate + Ammonium + Dihydrolipolprotein in the cytosol. Glycine cleavage complex (EC 2.1.2.10), encoded by WP_040677053.1.

Galactose metabolism
- H2O + Tryptophanyl-beta-D-glucuronide -> D-Glucuronate + H+ + L-Tryptophan in the cytosol. Beta-glucuronidase (tryptophanyl), no gene assigned.
- L-Tryptophan + UDP-D-glucuronate <-> UDP + Tryptophanyl-beta-D-glucuronide in the cytosol. Glucuronosyltransferase (tryptophanyl), no gene assigned.

Glyoxylate and dicarboxylate metabolism
- Glycolate + O2 -> Glyoxylate + Hydrogen peroxide in the cytosol. Glycolate oxidase (EC 1.1.3.15), encoded by WP_008593887.1 and WP_008593891.1 and WP_008593895.1.
- Glyoxylate + H2O + Nicotinamide adenine dinucleotide -> 2 H+ + Nicotinamide adenine dinucleotide - reduced + Oxalate in the cytosol. Glyoxylate oxidase, encoded by WP_008595764.1.

Glyoxylate Metabolism
- Glyoxylate + H+ + Nicotinamide adenine dinucleotide - reduced -> Glycolate + Nicotinamide adenine dinucleotide in the cytosol. Glycolate dehydrogenase (NAD) (EC 1.1.1.79), encoded by WP_008596123.1 or WP_008596156.1 or WP_008596170.1.
- Glyoxylate + H+ + Nicotinamide adenine dinucleotide phosphate - reduced -> Glycolate + Nicotinamide adenine dinucleotide phosphate in the cytosol. Glycolate dehydrogenase (NADP) (EC 1.1.1.79), encoded by WP_008596123.1 or WP_008596156.1.

Calvin cycle/Pentose phosphate pathway
- (R)-S-Lactoylglutathione <-> Reduced glutathione + Methylglyoxal in the cytosol. Glyoxalase I; Ni-dependent (EC 4.4.1.5), encoded by WP_008599349.1.

Purine metabolism
- Guanosine + H2O -> Guanine + D-Ribose in the cytosol. Gnnuc (EC 3.2.2.8), encoded by WP_008594762.1.

Energy Metabolism
- 2 H2 + Nicotinamide adenine dinucleotide phosphate + Ferredoxin (oxidized form 4:2) <-> 3 H+ + Nicotinamide adenine dinucleotide phosphate - reduced + Ferredoxin (reduced form 4:2) in the cytosol. Ferredoxin NADPH linked hydrogenase, no gene assigned.
- Flavin adenine dinucleotide reduced + Ubiquinone -> Flavin adenine dinucleotide oxidized + Ubiquinol in the cytosol. Succinate dehydrogenase cytochrome b, encoded by WP_008596579.1.

Channel-type facilitator
- Potassium [cytosol] + H+ [extracellular space] -> H+ [cytosol] + Potassium [extracellular space]. Potassium transport out via proton antiport, encoded by WP_008595178.1 or WP_008595180.1 or WP_008595183.1 or WP_008595185.1 or WP_008595187.1 or WP_008595190.1.

Laminarine Metabolism
- 14 H2O + Laminarin (n=30 repeat units, beta -1,3 glc) -> 15 Laminaribiose in the extracellular space. Laminarinase (extracellular), encoded by WP_040677744.1.

Starch and sucrose metabolism
- H2O + Maltose -> 2 D-Glucose in the cytosol. Alpha glucosidase (EC 3.2.1.20), encoded by WP_008597698.1.

Inositol phosphate metabolism
- D-Glucose 6-phosphate -> 1D-myo-Inositol 1-phosphate in the cytosol. Myo Inositol 1 phosphate synthase (EC 5.5.1.4), no gene assigned.

1 2 Propanediol Catabolism
- Coenzyme A + Nicotinamide adenine dinucleotide + Propanal <-> H+ + Nicotinamide adenine dinucleotide - reduced + Propanoyl-CoA in the cytosol. Methylmalonate-semialdehyde dehydrogenase (propanol) (EC 1.2.1.87), encoded by WP_008598939.1.

Inositol Metabolism
- Coenzyme A + Malonate semialdehyde + Nicotinamide adenine dinucleotide -> Acetyl-CoA + CO2 + Nicotinamide adenine dinucleotide - reduced in the cytosol. Methylmalonate-semialdehyde dehydrogenase (malonic semialdehyde) (EC 1.2.1.27), encoded by WP_008598939.1.

Other
- H+ + Ammonia <-> Ammonium in the cytosol. Ammomnium proton dissociation, spontaneous (no gene).

Biomass and maintenance functions
- ATP + H2O -> ADP + H+ + Phosphate in the cytosol. Nucleoside-triphosphatase (ATP) (EC 3.6.4.9), encoded by WP_008596348.1 or WP_008596547.1.
- ATP + H2O -> ADP + H+ + Phosphate in the cytosol. ATP maintenance requirement (EC 3.6.1.15, 3.6.1.3, 3.6.1.5), spontaneous (no gene).

Glutathione metabolism
- ATP + 2 H2O + 5-Oxoproline -> ADP + L-Glutamate + H+ + Phosphate in the cytosol. 5-Oxoproline amidohydrolase (ATP-hydrolysing) (ir) (EC 3.5.2.9), encoded by WP_008592934.1 or WP_008598919.1.

Photorespiration/Glyoxylate Degredation
- H+ + Oxalate -> CO2 + Formate in the cytosol. Oxalate decarboxylase (EC 4.1.1.2), encoded by WP_008595517.1.

Gluconeogenesis
- H+ + Pyruvate + Lipoamide -> CO2 + S-Acetyldihydrolipoamide in the cytosol. Pyruvate dehydrogenase (lipoamide) (EC 1.2.4.1), encoded by WP_008596890.1 or WP_008597500.1.
- Coenzyme A + S-Acetyldihydrolipoamide <-> Acetyl-CoA + Dihydrolipoamide in the cytosol. Pyruvate dehydrogenase (dihydrolipoamide) reversible (EC 2.3.1.12), no gene assigned.

Respiration
- ATP + Diphosphate -> ADP + Inorganic triphosphate in the cytosol. Polyphosphate kinase, encoded by WP_008594952.1 or WP_040676694.1.
- ATP + Phosphate -> ADP + Diphosphate in the cytosol. Polyphosphate kinase, encoded by WP_008594952.1.

Vitamin B6 metabolism
- O2 + Pyridoxine -> Hydrogen peroxide + Pyridoxal in the cytosol. Pyridoxine oxidase (EC 1.4.3.5), encoded by WP_008595399.1.

Secondary transporters
- H+ [extracellular space] + D-Sorbitol [extracellular space] -> H+ [cytosol] + D-Sorbitol [cytosol]. D sorbitol transport in via proton symport, no gene assigned.

Alanine, aspartate and glutamate metabolism
- Pyruvate + L-Serine <-> L-Alanine + Hydroxypyruvate in the cytosol. Serine-pyruvate aminotransferase (EC 2.6.1.51), encoded by WP_008597679.1.

Oxidoreduction of electron transfer metabolites
- H+ + Nicotinamide adenine dinucleotide phosphate - reduced + Succinyl-CoA <-> Coenzyme A + Nicotinamide adenine dinucleotide phosphate + Succinic semialdehyde in the cytosol. Succinyl-coA reductase (NADPH) (EC 1.2.1.76), encoded by WP_008595829.1.

SUCC transport
- ATP [cytosol] + H2O [cytosol] + Succinate [extracellular space] -> ADP [cytosol] + H+ [cytosol] + Phosphate [cytosol] + Succinate [cytosol]. Succinate transport via ABC system, encoded by WP_008596716.1.

Sulfur metabolism
- 3 Menaquinol 8 [cytosol] + 2 H+ [periplasm] + Sulfite [periplasm] -> 3 Menaquinone 8 [cytosol] + 3 H2O [periplasm] + Hydrogen sulfide [periplasm]. Sulfite reductase (menaquinol) periplasmic, no gene assigned.

Cofactor and Prosthetic Group Metabolism
- Hydrogen peroxide + Reduced thioredoxin -> 2 H2O + Oxidized thioredoxin in the cytosol. Hydrogen peroxide reductase (thioredoxin) (EC 1.11.1.16), encoded by (WP_008596445.1 and WP_008598752.1) or (WP_008598152.1 and WP_008598752.1).

Thiamine metabolism
- H2O + Thiamin -> 4-Amino-5-hydroxymethyl-2-methylpyrimidine + 4-Methyl-5-(2-hydroxyethyl)-thiazole + H+ in the cytosol. Thiaminase (EC 3.5.99.2), encoded by WP_008598159.1.

Tryptophan metabolism
- 2-Oxoglutarate + L-Tryptophan <-> L-Glutamate + Indolepyruvate in the cytosol. Tryptophan transaminase (EC 2.6.1.27), encoded by WP_008594874.1 or WP_008596021.1 or WP_008597181.1 or WP_008598209.1 or WP_040677612.1.

Transport, ABC system
- ATP [cytosol] + H2O [cytosol] + Urea [periplasm] -> ADP [cytosol] + H+ [cytosol] + Phosphate [cytosol] + Urea [cytosol]. Urea transport via ABC system (periplasm), encoded by WP_008597135.1 and WP_008597757.1 and WP_008598138.1 and WP_008598139.1 and WP_086005975.1.